# Purine metabolism - Vagococcus hydrophili
KEGG pathway vhy00230
Organism: Vagococcus hydrophili (Prokaryotes > Bacteria > Bacilli > Vagococcus)
The steps and any description are KEGG's general ones. This genome's genes are matched to them by orthology.
Class: Metabolism > Nucleotide metabolism

De novo purine biosynthesis, PRPP + glutamine => IMP (module M00048, complete in this genome)
(1) 5-Phospho-alpha-D-ribose 1-diphosphate + L-Glutamine => 5-Phosphoribosylamine. 5-Phosphoribosylamine + Diphosphate + L-Glutamate <=> L-Glutamine + 5-Phospho-alpha-D-ribose 1-diphosphate + H2O (R01072, EC 2.4.2.14). Catalysed by amidophosphoribosyltransferase: G7082_10205.
(2) 5-Phosphoribosylamine => 5'-Phosphoribosylglycinamide. ATP + 5-Phosphoribosylamine + Glycine <=> ADP + Orthophosphate + 5'-Phosphoribosylglycinamide (R04144, EC 6.3.4.13). Catalysed by phosphoribosylamine---glycine ligase: purD (G7082_10225).
(3) 5'-Phosphoribosylglycinamide => 5'-Phosphoribosyl-N-formylglycinamide. 10-Formyltetrahydrofolate + 5'-Phosphoribosylglycinamide <=> Tetrahydrofolate + 5'-Phosphoribosyl-N-formylglycinamide (R04325, EC 2.1.2.2). Catalysed by phosphoribosylglycinamide formyltransferase 1: purN (G7082_10215).
(4) 5'-Phosphoribosyl-N-formylglycinamide => 2-(Formamido)-N1-(5'-phosphoribosyl)acetamidine. ATP + 5'-Phosphoribosyl-N-formylglycinamide + L-Glutamine + H2O <=> ADP + Orthophosphate + 2-(Formamido)-N1-(5'-phosphoribosyl)acetamidine + L-Glutamate (R04463, EC 6.3.5.3). Catalysed by phosphoribosylformylglycinamidine synthase subunit PurS: purS (G7082_10190); phosphoribosylformylglycinamidine synthase subunit PurQ / glutaminase: purQ (G7082_10195); phosphoribosylformylglycinamidine synthase subunit PurL: purL (G7082_10200).
(5) 2-(Formamido)-N1-(5'-phosphoribosyl)acetamidine => Aminoimidazole ribotide. ATP + 2-(Formamido)-N1-(5'-phosphoribosyl)acetamidine <=> ADP + Orthophosphate + Aminoimidazole ribotide (R04208, EC 6.3.3.1). Catalysed by phosphoribosylformylglycinamidine cyclo-ligase: G7082_10210.
(6) Aminoimidazole ribotide => 5-Carboxyamino-1-(5-phospho-D-ribosyl)imidazole. ATP + Aminoimidazole ribotide + HCO3- <=> ADP + Orthophosphate + 5-Carboxyamino-1-(5-phospho-D-ribosyl)imidazole (R07404, EC 6.3.4.18). Catalysed by 5-(carboxyamino)imidazole ribonucleotide synthase: G7082_00540, purK (G7082_10165).
(7) 5-Carboxyamino-1-(5-phospho-D-ribosyl)imidazole <=> 1-(5-Phospho-D-ribosyl)-5-amino-4-imidazolecarboxylate (R07405, EC 5.4.99.18). Catalysed by 5-(carboxyamino)imidazole ribonucleotide mutase: purE (G7082_10160).
(8) 1-(5-Phospho-D-ribosyl)-5-amino-4-imidazolecarboxylate <=> 1-(5'-Phosphoribosyl)-5-amino-4-(N-succinocarboxamide)-imidazole. ATP + 1-(5-Phospho-D-ribosyl)-5-amino-4-imidazolecarboxylate + L-Aspartate <=> ADP + Orthophosphate + 1-(5'-Phosphoribosyl)-5-amino-4-(N-succinocarboxamide)-imidazole (R04591, EC 6.3.2.6). Catalysed by phosphoribosylaminoimidazole-succinocarboxamide synthase: G7082_10185.
(9) 1-(5'-Phosphoribosyl)-5-amino-4-(N-succinocarboxamide)-imidazole <=> 1-(5'-Phosphoribosyl)-5-amino-4-imidazolecarboxamide. 1-(5'-Phosphoribosyl)-5-amino-4-(N-succinocarboxamide)-imidazole <=> Fumarate + 1-(5'-Phosphoribosyl)-5-amino-4-imidazolecarboxamide (R04559, EC 4.3.2.2). Catalysed by adenylosuccinate lyase: purB (G7082_10170), G7082_11265.
(10) 1-(5'-Phosphoribosyl)-5-amino-4-imidazolecarboxamide => 1-(5'-Phosphoribosyl)-5-formamido-4-imidazolecarboxamide. 10-Formyltetrahydrofolate + 1-(5'-Phosphoribosyl)-5-amino-4-imidazolecarboxamide <=> Tetrahydrofolate + 1-(5'-Phosphoribosyl)-5-formamido-4-imidazolecarboxamide (R04560, EC 2.1.2.3). Catalysed by phosphoribosylaminoimidazolecarboxamide formyltransferase / IMP cyclohydrolase: purH (G7082_10220).
(11) 1-(5'-Phosphoribosyl)-5-formamido-4-imidazolecarboxamide <=> IMP. IMP + H2O <=> 1-(5'-Phosphoribosyl)-5-formamido-4-imidazolecarboxamide (R01127, EC 3.5.4.10). Catalysed by phosphoribosylaminoimidazolecarboxamide formyltransferase / IMP cyclohydrolase: purH.

Guanine ribonucleotide biosynthesis, IMP => GDP,GTP (module M00050, complete in this genome)
(1) IMP => Xanthosine 5'-phosphate. IMP + NAD+ + H2O <=> Xanthosine 5'-phosphate + NADH + H+ (R01130, EC 1.1.1.205). Catalysed by IMP dehydrogenase: guaB (G7082_05390).
(2) Xanthosine 5'-phosphate => GMP. ATP + Xanthosine 5'-phosphate + Ammonia <=> AMP + Diphosphate + GMP (R01230, EC 6.3.5.2). Catalysed by GMP synthase (glutamine-hydrolysing): guaA (G7082_07595). Alternatively: ATP + Xanthosine 5'-phosphate + L-Glutamine + H2O <=> AMP + Diphosphate + GMP + L-Glutamate (R01231, EC 6.3.5.2). Catalysed by GMP synthase (glutamine-hydrolysing): guaA.
(3) GMP <=> GDP. ATP + GMP <=> ADP + GDP (R00332, EC 2.7.4.8). Catalysed by guanylate kinase: gmk (G7082_04255).
(4) GDP <=> GTP. ATP + GDP <=> ADP + GTP (R00330, EC 2.7.4.6). Catalysed by nucleoside-diphosphate kinase: ndk (G7082_09395).

Adenine ribonucleotide biosynthesis, IMP => ADP,ATP (module M00049, complete in this genome)
(1) IMP => N6-(1,2-Dicarboxyethyl)-AMP. GTP + IMP + L-Aspartate <=> GDP + Orthophosphate + N6-(1,2-Dicarboxyethyl)-AMP (R01135, EC 6.3.4.4). Catalysed by adenylosuccinate synthase: G7082_05090.
(2) N6-(1,2-Dicarboxyethyl)-AMP => AMP. N6-(1,2-Dicarboxyethyl)-AMP <=> Fumarate + AMP (R01083, EC 4.3.2.2). Catalysed by adenylosuccinate lyase: purB, G7082_11265.
(3) AMP <=> ADP. ATP + AMP <=> 2 ADP (R00127, EC 2.7.4.3). Catalysed by adenylate kinase: G7082_05720.
(4) ADP <=> ATP. ATP + NDP <=> ADP + Nucleoside triphosphate (R00331, EC 2.7.4.6). Catalysed by nucleoside-diphosphate kinase: ndk.

Deoxyribonucleotide biosynthesis, ADP/GDP/CDP/UDP => dATP/dGTP/dCTP/dUTP (module M00053, complete in this genome)
(1) ADP => dADP. dADP + Thioredoxin disulfide + H2O <=> Thioredoxin + ADP (R02017, EC 1.17.4.1). Catalysed by ribonucleoside-diphosphate reductase alpha chain: nrdE (G7082_08245); ribonucleoside-diphosphate reductase beta chain: nrdF (G7082_08240).
(2) dADP <=> dATP. ATP + dADP <=> ADP + dATP (R01137, EC 2.7.4.6). Catalysed by nucleoside-diphosphate kinase: ndk.
(3) New starting compound: GDP => dGDP. dGDP + Thioredoxin disulfide + H2O <=> GDP + Thioredoxin (R02019, EC 1.17.4.1). Catalysed by ribonucleoside-diphosphate reductase alpha chain: nrdE; ribonucleoside-diphosphate reductase beta chain: nrdF.
(4) dGDP <=> dGTP. ATP + dGDP <=> ADP + dGTP (R01857, EC 2.7.4.6). Catalysed by nucleoside-diphosphate kinase: ndk.
(5) New starting compound: CDP => dCDP. dCDP + Thioredoxin disulfide + H2O <=> Thioredoxin + CDP (R02024, EC 1.17.4.1). Catalysed by ribonucleoside-diphosphate reductase alpha chain: nrdE; ribonucleoside-diphosphate reductase beta chain: nrdF.
(6) dCDP => dCTP. ATP + dCDP <=> ADP + dCTP (R02326, EC 2.7.4.6). Catalysed by nucleoside-diphosphate kinase: ndk.
(7) New starting compound: UDP => dUDP. dUDP + Thioredoxin disulfide + H2O <=> Thioredoxin + UDP (R02018, EC 1.17.4.1). Catalysed by ribonucleoside-diphosphate reductase alpha chain: nrdE; ribonucleoside-diphosphate reductase beta chain: nrdF.
(8) dUDP => dUTP. ATP + dUDP <=> ADP + dUTP (R02331, EC 2.7.4.6). Catalysed by nucleoside-diphosphate kinase: ndk.

Adenine ribonucleotide degradation, AMP => Urate (module M00958, partly present)
(1) AMP => IMP. Reaction R00181. No gene is listed for this step.
(2) IMP => Inosine. IMP + H2O <=> Inosine + Orthophosphate (R01126, EC 3.1.3.5). Catalysed by 5'-nucleotidase: G7082_08030.
(3) From the substrate of step 1: AMP => Adenosine. AMP + H2O <=> Adenosine + Orthophosphate (R00183, EC 3.1.3.5). Catalysed by 5'-nucleotidase: G7082_08030.
(4) Adenosine => Inosine. Adenosine + H2O <=> Inosine + Ammonia (R01560, EC 3.5.4.4). Catalysed by adenosine deaminase: add (G7082_06170).
(5) Inosine <=> Hypoxanthine. Inosine + Orthophosphate <=> Hypoxanthine + alpha-D-Ribose 1-phosphate (R01863, EC 2.4.2.1). Catalysed by purine-nucleoside phosphorylase: G7082_04965; purine-nucleoside phosphorylase: deoD (G7082_04960).
(6) Hypoxanthine => Xanthine. Reaction R01768 or R01769. No gene is listed for this step.
(7) Xanthine => Urate. Reaction R02103 or R02107. No gene is listed for this step.

Guanine ribonucleotide degradation, GMP => Urate (module M00959, partly present)
(1) GMP => Guanosine. GMP + H2O <=> Guanosine + Orthophosphate (R01227, EC 3.1.3.5). Catalysed by 5'-nucleotidase: G7082_08030.
(2) Guanosine <=> Guanine. Guanosine + Orthophosphate <=> Guanine + alpha-D-Ribose 1-phosphate (R02147, EC 2.4.2.1). Catalysed by purine-nucleoside phosphorylase: G7082_04965; purine-nucleoside phosphorylase: deoD.
(3) Guanine => Xanthine. Reaction R01676. No gene is listed for this step.
(4) Xanthine => Urate. Reaction R02103 or R02107. No gene is listed for this step.

Further reactions
(S)-Allantoin <=> Allantoate. (S)-Allantoin + H2O <=> Allantoate (R02425, EC 3.5.2.5). Catalysed by allantoinase: allB (G7082_14415).
D-Ribose 5-phosphate => 5-Phospho-alpha-D-ribose 1-diphosphate. ATP + D-Ribose 5-phosphate <=> AMP + 5-Phospho-alpha-D-ribose 1-diphosphate (R01049, EC 2.7.6.1). Catalysed by ribose-phosphate pyrophosphokinase: G7082_06755.
Adenine => Hypoxanthine. Adenine + H2O <=> Hypoxanthine + Ammonia (R01244, EC 3.5.4.2). Catalysed by adenine deaminase: G7082_01860.
Hypoxanthine => IMP. IMP + Diphosphate <=> Hypoxanthine + 5-Phospho-alpha-D-ribose 1-diphosphate (R01132, EC 2.4.2.8). Catalysed by hypoxanthine phosphoribosyltransferase: hpt (G7082_04590).
Adenine <=> Deoxyadenosine. Deoxyadenosine + Orthophosphate <=> Adenine + 2-Deoxy-D-ribose 1-phosphate (R02557, EC 2.4.2.1). Catalysed by purine-nucleoside phosphorylase: G7082_04965; purine-nucleoside phosphorylase: deoD.
dAMP <=> dADP. ATP + dAMP <=> ADP + dADP (R01547, EC 2.7.4.3). Catalysed by adenylate kinase: G7082_05720.
dAMP <=> Deoxyadenosine. dAMP + H2O <=> Deoxyadenosine + Orthophosphate (R02088, EC 3.1.3.5). Catalysed by 5'-nucleotidase: G7082_08030.
Deoxyadenosine => Deoxyinosine. Deoxyadenosine + H2O <=> Deoxyinosine + Ammonia (R02556, EC 3.5.4.4). Catalysed by adenosine deaminase: add.
Deoxyinosine <=> Hypoxanthine. Deoxyinosine + Orthophosphate <=> Hypoxanthine + 2-Deoxy-D-ribose 1-phosphate (R02748, EC 2.4.2.1). Catalysed by purine-nucleoside phosphorylase: G7082_04965; purine-nucleoside phosphorylase: deoD.
Adenosine <=> Adenine. Adenosine + Orthophosphate <=> Adenine + alpha-D-Ribose 1-phosphate (R01561, EC 2.4.2.1). Catalysed by purine-nucleoside phosphorylase: G7082_04965; purine-nucleoside phosphorylase: deoD.
Xanthine => Xanthosine 5'-phosphate. Xanthosine 5'-phosphate + Diphosphate <=> Xanthine + 5-Phospho-alpha-D-ribose 1-diphosphate (R02142, EC 2.4.2.22, 2.4.2.8). Catalysed by hypoxanthine phosphoribosyltransferase: hpt; xanthine phosphoribosyltransferase: G7082_00545.
Xanthosine 5'-phosphate => Xanthosine. Xanthosine 5'-phosphate + H2O <=> Xanthosine + Orthophosphate (R02719, EC 3.1.3.5). Catalysed by 5'-nucleotidase: G7082_08030.
Xanthosine <=> Xanthine. Xanthosine + Orthophosphate <=> Xanthine + alpha-D-Ribose 1-phosphate (R02297, EC 2.4.2.1). Catalysed by purine-nucleoside phosphorylase: G7082_04965; purine-nucleoside phosphorylase: deoD.
Allantoate => (S)-Ureidoglycine. Allantoate + H2O <=> (S)-Ureidoglycine + Ammonia + CO2 (R02423, EC 3.5.3.9). Catalysed by allantoate deiminase: allC (G7082_14405).
(S)-Ureidoglycine => (S)-Ureidoglycolate. (S)-Ureidoglycine + H2O <=> (S)-Ureidoglycolate + Ammonia (R05554, EC 3.5.3.26). Catalysed by (S)-ureidoglycine aminohydrolase: G7082_14400.
(S)-Ureidoglycolate => Oxalureate. (S)-Ureidoglycolate + NAD+ <=> Oxalureate + NADH + H+ (R02935, EC 1.1.1.350). Catalysed by ureidoglycolate dehydrogenase (NAD+): allD (G7082_14395).
Carbamoyl phosphate => HCO3- + Ammonia. ATP + Ammonia + HCO3- <=> ADP + Carbamoyl phosphate + H2O (R00150, EC 2.7.2.2). Catalysed by carbamate kinase: arcC (G7082_14380), arcC (G7082_05270).
(S)-Ureidoglycolate => Oxalureate. (S)-Ureidoglycolate + NADP+ <=> Oxalureate + NADPH + H+ (R02936, EC 1.1.1.154). Catalysed by ureidoglycolate dehydrogenase (NAD+): allD.
(S)-Ureidoglycine => Glycine + Oxalureate. (S)-Ureidoglycine + Glyoxylate <=> Glycine + Oxalureate (R10908, EC 2.6.1.112). Catalysed by (S)-ureidoglycine---glyoxylate transaminase: G7082_14365.
ATP => dATP. ATP + Formate <=> dATP + CO2 + H2O (R11634, EC 1.1.98.6). Catalysed by ribonucleoside-triphosphate reductase (formate): nrdD (G7082_08110).
GMP => IMP. IMP + Ammonia + NADP+ <=> GMP + NADPH + H+ (R01134, EC 1.7.1.7). Catalysed by GMP reductase: guaC (G7082_00515).
Guanine => GMP. GMP + Diphosphate <=> Guanine + 5-Phospho-alpha-D-ribose 1-diphosphate (R01229, EC 2.4.2.22, 2.4.2.8). Catalysed by hypoxanthine phosphoribosyltransferase: hpt; xanthine phosphoribosyltransferase: G7082_00545.
dGTP => dGMP. dGTP + H2O <=> dGMP + Diphosphate (R01855, EC 3.6.1.-). Catalysed by XTP/dITP diphosphohydrolase: G7082_14565.
dGMP <=> Deoxyguanosine. dGMP + H2O <=> Deoxyguanosine + Orthophosphate (R01968, EC 3.1.3.5). Catalysed by 5'-nucleotidase: G7082_08030.
dGMP <=> dGDP. ATP + dGMP <=> ADP + dGDP (R02090, EC 2.7.4.8). Catalysed by guanylate kinase: gmk.
N6-Succino-2-amino-2'-deoxyadenylate => dZMP. N6-Succino-2-amino-2'-deoxyadenylate <=> dZMP + Fumarate (R12851, EC 4.3.2.2). Catalysed by adenylosuccinate lyase: purB, G7082_11265.
dZMP => dZDP. dZMP + ATP <=> dZDP + ADP (R12852, EC 2.7.4.8). Catalysed by guanylate kinase: gmk.
dZDP => dZTP. dZDP + ATP <=> dZTP + ADP (R12853, EC 2.7.4.6). Catalysed by nucleoside-diphosphate kinase: ndk.
Deoxyguanosine <=> Guanine. Deoxyguanosine + Orthophosphate <=> Guanine + 2-Deoxy-D-ribose 1-phosphate (R01969, EC 2.4.2.1). Catalysed by purine-nucleoside phosphorylase: G7082_04965; purine-nucleoside phosphorylase: deoD.
GTP => Guanosine 3'-diphosphate 5'-triphosphate. ATP + GTP <=> AMP + Guanosine 3'-diphosphate 5'-triphosphate (R00429, EC 2.7.6.5). Catalysed by GTP diphosphokinase / guanosine-3',5'-bis(diphosphate) 3'-diphosphatase: G7082_03610; GTP pyrophosphokinase: G7082_03220, G7082_03630.
Guanosine 3',5'-bis(diphosphate) <=> GDP. Guanosine 3',5'-bis(diphosphate) + H2O <=> GDP + Diphosphate (R00336, EC 3.1.7.2). Catalysed by GTP diphosphokinase / guanosine-3',5'-bis(diphosphate) 3'-diphosphatase: G7082_03610.
GTP => dGTP. GTP + Formate <=> dGTP + CO2 + H2O (R11633, EC 1.1.98.6). Catalysed by ribonucleoside-triphosphate reductase (formate): nrdD.
IDP <=> ITP. ATP + IDP <=> ADP + ITP (R00722, EC 2.7.4.6). Catalysed by nucleoside-diphosphate kinase: ndk.
ITP => IMP. ITP + H2O <=> IMP + Diphosphate (R00720, EC 3.6.1.66). Catalysed by XTP/dITP diphosphohydrolase: G7082_14565.
ADP-ribose => D-Ribose 5-phosphate. ADP-ribose + H2O <=> AMP + D-Ribose 5-phosphate (R01054, EC 3.6.1.13, 3.6.1.-). Catalysed by ADP-ribose diphosphatase: G7082_10815.
alpha-D-Ribose 1-phosphate <=> D-Ribose 5-phosphate (R01057, EC 5.4.2.2, 5.4.2.7). Catalysed by phosphoglucomutase: G7082_11530; phosphopentomutase: deoB (G7082_04970).
XTP => Xanthosine 5'-phosphate. XTP + H2O <=> Xanthosine 5'-phosphate + Diphosphate (R02720, EC 3.6.1.66). Catalysed by XTP/dITP diphosphohydrolase: G7082_14565.
dIDP <=> dITP. ATP + dIDP <=> ADP + dITP (R03530, EC 2.7.4.6). Catalysed by nucleoside-diphosphate kinase: ndk.
dITP => 2'-Deoxyinosine 5'-phosphate. dITP + H2O <=> 2'-Deoxyinosine 5'-phosphate + Diphosphate (R03531, EC 3.6.1.66). Catalysed by XTP/dITP diphosphohydrolase: G7082_14565.
2',3'-Cyclic AMP => 3'-AMP. 2',3'-Cyclic AMP + H2O <=> 3'-AMP (R03537, EC 3.1.4.16). Catalysed by 2',3'-cyclic-nucleotide 2'-phosphodiesterase / 3'-nucleotidase: G7082_11975; 2',3'-cyclic-nucleotide 2'-phosphodiesterase: G7082_03870.
3'-AMP => Adenosine. 3'-AMP + H2O <=> Adenosine + Orthophosphate (R01562, EC 3.1.3.6). Catalysed by 2',3'-cyclic-nucleotide 2'-phosphodiesterase / 3'-nucleotidase: G7082_11975.
2',3'-Cyclic GMP => Guanosine 3'-phosphate. 2',3'-Cyclic GMP + H2O <=> Guanosine 3'-phosphate (R05135, EC 3.1.4.16). Catalysed by 2',3'-cyclic-nucleotide 2'-phosphodiesterase / 3'-nucleotidase: G7082_11975; 2',3'-cyclic-nucleotide 2'-phosphodiesterase: G7082_03870.
Guanosine 3'-phosphate => Guanosine. Guanosine 3'-phosphate + H2O <=> Guanosine + Orthophosphate (R02148, EC 3.1.3.6). Catalysed by 2',3'-cyclic-nucleotide 2'-phosphodiesterase / 3'-nucleotidase: G7082_11975.

Modules complete in this genome
De novo purine biosynthesis, PRPP + glutamine => IMP (M00048)
Adenine ribonucleotide biosynthesis, IMP => ADP,ATP (M00049)
Guanine ribonucleotide biosynthesis, IMP => GDP,GTP (M00050)
Deoxyribonucleotide biosynthesis, ADP/GDP/CDP/UDP => dATP/dGTP/dCTP/dUTP (M00053)
PRPP biosynthesis, ribose-5P => PRPP (M00005)
